# Protein homeostasis > ubiquitin-proteasome system > ubiquitin-fold protein deconjugation > RUB deconjugation > COP9 signalosome complex > component CSN6

Organism: Oryza alta
Source: MapMan bin assignment (PLAZA 5.0)

Genes assigned to this bin (2):
- GWHGAZTO049183
- GWHGAZTO095807

Identifier: 19.2.3.3.1.6
Parent bin: Protein homeostasis > ubiquitin-proteasome system > ubiquitin-fold protein deconjugation > RUB deconjugation > COP9 signalosome complex
